UDP-α-D-glucuronate biosynthesis (from myo-inositol)

Organism: Sphagnum fallax
Source: SfallaxCyc enzyme list, placed on PMN pathways by enzyme name (computationally predicted pathway/genome database)

Identifier: PWY-4841
Synonyms: UDP-D-GlcA biosynthesis; UDP-D-glucuronic acid biosynthesis; inositol oxidation pathway
Pathway class: Cyclitol Degradation; UDP-sugar Biosynthesis
Linked pathways: UDP-α-D-glucuronate -> UDP-α-D-galacturonate biosynthesis I (from UDP-D-glucuronate) -> UDP-α-D-xylose biosynthesis
Evidence in the reference record: experimental
References: PMID 14976233, 15660207, 11554483, 5570433

Summary (from the reference record of this pathway):
General Background In plants, a large amount of the cell-wall biomass is derived from the precursor UDP-glucuronate (UDP-GlcA) through the complex interconversion of nucleotide sugars (for review see [PMID 15134748]). UDP-GlcA is converted to a number of other sugars including UDP-galacturonate, UDP-xylose and UDP-arabinose. UDP-GlcA is synthesized in plants via two independent routes. The more predominant route involves the direct oxidation of UDP-glucose by UDP-glucose dehydrogenase (see UDP-α-D-glucose + H2O + 2 NAD+ => UDP-α-D-glucuronate + 2 NADH + 3 H+). A second pathway (this pathway) however has been described in plants and relies on the oxygenation of myo-inositol. Free myo-inositol is synthesized from glucose-6-phosphate, phytate or acquired from exogenous sources. Key Notes on the Enzymes: Within the inositol oxygenase pathway, myo-inositol is converted into free GlcA by myo-inositol oxygenase (MIOX, EC 1.13.99.1). This enzyme is a key committing step in the pathway as it catalyzes the thermodynamically irreversible oxygenative cleavage of myo-inositol to GlcA. The second step of the pathway involves the conversion of GlcA into GlcA 1-phosphate. This reaction is catalyzed by a glucuronokinase in the presence of ATP and Mg2+. This catalytic activity has been reported in several plants (for example, Zea mays, Nicotiana tabacum, and Glycine max ). It was first characterized in more detail only in Phaseolus aureus and Lilium longifolium [PMID 192151, 13661996], but work on the latter enzyme eventually allowed for the identification of a full-length functional glucuronokinase in Arabidopsis thaliana [PMID 19951951]. The last step of the pathway is catalyzed by enzymes with UDP-glucuronate pyrophosphate activity. One enzyme partially purified from barley seedlings was shown to catalyze the conversion of GlcA 1-phosphate into UDP-GlcA [PMID 5570433]. The study of this enzyme suggested that the production of UDP-GlcA from myo-inositol might be the predominant route in young barley seedlings. A second enzyme isolated from pea sprouts was also shown to catalyze this reaction. Interestingly, this enzyme was able to convert a wide range of monosaccharides 1-phosphate to their activated UDP-sugar form. This enzyme was postulated to be involved in the formation of UDP-sugars at the end of salvage pathways in higher plants [PMID 15326166].

Reactions in order:
1. dioxygen + myo-inositol => aldehydo-D-glucuronate + H+ + H2O (EC 1.13.99.1; MYO-INOSITOL-OXYGENASE-RXN)
   enzyme: myo-inositol oxygenase, encoded by Sphfalx06G029400
2. D-glucopyranuronate + ATP => α-D-glucuronate 1-phosphate + ADP + H+ (EC 2.7.1.43; GLUCURONOKINASE-RXN)
   enzyme: glucuronokinase, encoded by Sphfalx17G080700
3. H+ + α-D-glucuronate 1-phosphate + UTP <=> UDP-α-D-glucuronate + diphosphate (EC 2.7.7.44; 2.7.7.44-RXN)
   enzyme: glucuronate-1-phosphate uridylyltransferase, encoded by Sphfalx01G033200

Genes (3): Sphfalx06G029400, Sphfalx17G080700, Sphfalx01G033200
